L-isoleucine biosynthesis I (from threonine)

Organism: Oryza sativa japonica
Source: OryzaCyc PMN 17 (computationally predicted pathway/genome database)

Identifier: ILEUSYN-PWY
Pathway class: L-isoleucine Biosynthesis
Part of: superpathway of branched chain amino acid biosynthesis; superpathway of L-isoleucine biosynthesis I; superpathway of isoleucine and valine biosynthesis
Linked pathways: L-threonine -> L-threonine biosynthesis
References: PMID 13405870, 16743051, 5076220, 355220

Summary:
Supporting evidence for this pathway in Oryza sativa Japonica Group: This pathway is on the list of Common Viridiplantae Pathways (CVP) generated for the COMET project, which includes pathways that are thought to be present in all or most Viridiplantae species including algae. All UPP pathways are automatically imported into databases regardless of Pathologic predictions. Summary from MetaCyc: The pathway of L-isoleucine biosynthesis from L-threonine is a five-step pathway that shares its last four steps with the pathway of L-valine biosynthesis. These entwined pathways are part of the superpathway of branched chain amino acid biosynthesis, that generates not only L-isoleucine and L-valine, but also L-leucine. As a consequence of having several of its component enzymes involved in the synthesis of three different amino acids, the pathway of isoleucine biosynthesis is subject to regulation by all three amino acids. The first enzyme in the pathway, threonine deaminase, is downregulated by isoleucine and leucine, but is upregulated by valine. The following pathway step, catalyzed by acetohydroxybutanoate synthase / acetolactate synthase (AHAS I) and acetolactate synthase / acetohydroxybutanoate synthase (AHAS III), is inhibited by all three amino acids. This apparent paradox of valine stimulation of step one followed by valine inhibition of step two is a product of the preference of AHAS III for processing of the isoleucine precursor 2-oxobutanoate rather than the valine precursor pyruvate. When valine is abundant in the cell, both AHAS enzymes are inhibited, blocking valine production and potentially disrupting isoleucine synthesis as well. However, the stimulation of threonine deaminase generates a substantial pool of 2-oxobutanoate. Combined with the high affinity of AHAS III for this compound, this allows the isoleucine synthesis to continue despite inhibition caused by the parallel valine synthesis pathway. Enteric bacteria such as Escherichia coli and Salmonella enterica have been shown to possess two types of threonine dehydratases - a catabolic enzyme, which is induced by threonine (see catabolic threonine dehydratase), and a consistitutively-produced biosynthetic enzyme (threonine deaminase) [PMID 13405870]. Both enzymes convert threonine to 2-oxobutanoate, but differ in their regulation and expression. Biosynthetic threonine dehydratases were also described in several soil bacteria [PMID 16743051]. A survey of 75 soil isolates capable of growth on L-threonine revealed a group of three organisms that possessed substantial L-threonine dehydratase activity, to the exclusion of any other threonine-catabolyzing enzyme [PMID 5076220]. The group consisted of Corynebacterium sp. and two Brevibacterium isolates. The enzyme from Corynebacterium sp. was partially purified, and was found to be of the biosynthetic type on the criteria that its formation was consitutive, it was susceptible to inhibition by L-isoleucine, L-valine protected against denaturation and was a positive effector and antagonist of isoleucine, and neither AMP nor ADP acted as effectors [PMID 16743051]. Interestingly, even though the enzyme was of the biosynthetic type, the researchers found that much of the threonine in these organisms was converted to propanoate in a catabolic pathway identical to that described in L-threonine degradation I. Thus, the biosynthetic enzyme was recruited to a catabolic pathway. A biosynthetic threonine dehydratase was also reported in Serratia marcescens [PMID 355220].

Reactions in order:
1. L-threonine => (Z)-2-aminobutenoate + H2O (RXN-15122)
   no enzyme is linked to this step in the database
2. (Z)-2-aminobutenoate => 2-iminobutanoate (RXN-15121; spontaneous)
3. 2-iminobutanoate + H2O => 2-oxobutanoate + ammonium (EC 3.5.99.10; RXN-15123; spontaneous)
   follows step 1
4. H+ + pyruvate + 2-oxobutanoate => (S)-2-aceto-2-hydroxybutanoate + CO2 (EC 2.2.1.6; ACETOOHBUTSYN-RXN)
   no enzyme is linked to this step in the database
   follows step 1
5. H+ + (S)-2-aceto-2-hydroxybutanoate + NADPH => (R)-2,3-dihydroxy-3-methylpentanoate + NADP+ (EC 1.1.1.86; ACETOOHBUTREDUCTOISOM-RXN)
   no enzyme is linked to this step in the database
6. (R)-2,3-dihydroxy-3-methylpentanoate => (3S)-3-methyl-2-oxopentanoate + H2O (EC 4.2.1.9; DIHYDROXYMETVALDEHYDRAT-RXN)
   no enzyme is linked to this step in the database
7. L-glutamate + (3S)-3-methyl-2-oxopentanoate <=> L-isoleucine + 2-oxoglutarate (EC 2.6.1.42; BRANCHED-CHAINAMINOTRANSFERILEU-RXN)
   no enzyme is linked to this step in the database
